TNC: predicted functional interactions
Reactome functional interaction network. Organism: Homo sapiens.

TNC has a predicted functional interaction (classifier score) with CLU (0.91), FN1 (0.92).